# Photosynthesis > photophosphorylation > ATP synthase complex > peripheral CF1 subcomplex > subunit gamma

Organism: Solanum tuberosum
Source: MapMan bin assignment (PLAZA 5.0)

Genes assigned to this bin (2):
- LOC102603946 (ATP synthase gamma chain, chloroplastic-like)
- LOC102596547 (ATP synthase gamma chain, chloroplastic)

Identifier: 1.1.9.2.3
Parent bin: Photosynthesis > photophosphorylation > ATP synthase complex > peripheral CF1 subcomplex
